Siroheme biosynthesis in Micromonospora rifamycinica

Class: Porphyrin-containing compound metabolism. Proteins placed by automatic annotation (unreviewed entries).

Sub-pathway: sirohydrochlorin from precorrin-2
Step 1 of 1: precorrin-2 dehydrogenase (EC 1.3.1.76). Genes: GA0070623_4987 (A0A109IK46)
  precorrin-2 + NAD(+) = sirohydrochlorin + NADH + 2 H(+) [RHEA:15613]
